Bacterial secretion system - Pseudoalteromonas arctica
KEGG pathway part03070
Organism: Pseudoalteromonas arctica (Prokaryotes > Bacteria > other Gammaproteobacteria > Pseudoalteromonas)
Derived from the reference map by orthology, which does not show that the pathway is active here.
Class: Environmental Information Processing > Membrane transport

Gram-negative bacteria secrete a wide range of proteins whose functions include biogenesis of organelles, such as pilli and flagella, nutrient acquisition, virulence, and efflux of drugs and other toxins. Six distinct secretion systems have been shown to mediate protein export through the inner and outer membranes of Gram-negative bacteria. These pathways are highly conserved throughout the Gram-negative bacterial species. In Gram-positive bacteria, secreted proteins are commonly translocated across the single membrane by the Sec pathway or the two-arginine (Tat) pathway.

## Genes
  tolC (PARC_a3396): outer membrane channel protein [K12340]
  gspD (PARC_a0325): general secretion pathway protein D [K02453]
  gspC (PARC_a0324): general secretion pathway protein C [K02452]
  gspF (PARC_a0327): general secretion pathway protein F [K02455]
  gspG (PARC_a0328): general secretion pathway protein G [K02456]
  gspH (PARC_a0329): general secretion pathway protein H [K02457]
  gspI (PARC_a0331): general secretion pathway protein I [K02458]
  gspJ (PARC_a0332): general secretion pathway protein J [K02459]
  gspK (PARC_a0333): general secretion pathway protein K [K02460]
  gspL (PARC_a0335): general secretion pathway protein L [K02461]
  gspM (PARC_a0336): general secretion pathway protein M [K02462]
  gspE (PARC_a0326): general secretion pathway protein E [K02454; EC 7.4.2.8]
  secD (PARC_a2277): preprotein translocase subunit SecD [K03072]
  secD (PARC_a3579): preprotein translocase subunit SecD [K03072]
  secF (PARC_a2276): preprotein translocase subunit SecF [K03074]
  secF (PARC_a3578): preprotein translocase subunit SecF [K03074]
  secE (PARC_a0284): preprotein translocase subunit SecE [K03073]
  secG (PARC_a1178): preprotein translocase subunit SecG [K03075]
  secY (PARC_a3705): preprotein translocase subunit SecY [K03076]
  yajC (PARC_a3580): preprotein translocase subunit YajC [K03210]
  yidC (PARC_a3953): YidC/Oxa1 family membrane protein insertase [K03217]
  secA (PARC_a0393): preprotein translocase subunit SecA [K03070; EC 7.4.2.8]
  ftsY (PARC_a3541): fused signal recognition particle receptor [K03110]
  secB (PARC_a3528): preprotein translocase subunit SecB [K03071]
  ffh (PARC_a2829): signal recognition particle subunit SRP54 [K03106; EC 3.6.5.4]
  tatA (PARC_a0106): sec-independent protein translocase protein TatA [K03116]
  tatB (PARC_a0105): sec-independent protein translocase protein TatB [K03117]
  tatC (PARC_a0104): sec-independent protein translocase protein TatC [K03118]
